MapMan bin: Chromatin organisation > post-translational histone modification > histone arginine methylation > histone methylase (PRMT1)
Species: Cardamine hirsuta
Database: MapMan bin assignment (PLAZA 5.0)
Identifier: 12.3.4.1
Parent bin: Chromatin organisation > post-translational histone modification > histone arginine methylation

Genes assigned to this bin (2):
- CARHR110120
- CARHR237340
